Cysteine biosynthesis in Luteimicrobium xylanilyticum HY-24

Genome GCF_009429125.1 (Actinomycetota); 6 of 8 orthologous groups present.

- CysN, Sulfate adenylyltransferase large subunit (COG2895; EC 2.7.7.4): KDY119_RS04540 (WP_051136741.1, 459 aa), KDY119_RS12880 (WP_036946679.1, 422 aa)
  sulfate + ATP + H(+) = adenosine 5'-phosphosulfate + diphosphate
- CysC, Adenylylsulfate kinase (COG0529; EC 2.7.1.25): KDY119_RS12900 (WP_036946685.1, 418 aa)
  adenosine 5'-phosphosulfate + ATP = 3'-phosphoadenylyl sulfate + ADP + H(+)
- CysH, Phosphoadenylyl sulfate (PAPS) reductase (COG0175; EC 1.8.4.8): KDY119_RS04545 (WP_036952376.1, 328 aa), KDY119_RS04550 (WP_227994613.1, 226 aa), KDY119_RS12885 (WP_036946682.1, 300 aa)
  [thioredoxin]-disulfide + sulfite + adenosine 3',5'-bisphosphate + 2 H(+) = [thioredoxin]-dithiol + 3'-phosphoadenylyl sulfate
- CysI, Sulfite reductase beta subunit (hemoprotein) (COG0155; EC 1.8.1.2): KDY119_RS04555 (WP_036952370.1, 569 aa)
  hydrogen sulfide + 3 NADP(+) + 3 H2O = sulfite + 3 NADPH + 4 H(+)
- CysE, Serine acetyltransferase (COG1045; EC 2.3.1.30): KDY119_RS06480 (WP_036951680.1, 198 aa)
  L-serine + acetyl-CoA = O-acetyl-L-serine + CoA
- CysK, Cysteine synthase (COG0031; EC 2.5.1.47): KDY119_RS06485 (WP_036951677.1, 311 aa), KDY119_RS13505 (WP_036946894.1, 468 aa)
  O-acetyl-L-serine + hydrogen sulfide = L-cysteine + acetate
Not found in this genome: MET3 (COG2046), CysJ (COG0369)
